A KEGG organism pathway
Organism: Shewanella seohaensis (Prokaryotes > Bacteria > other Gammaproteobacteria > Shewanella)
Projected from a reference pathway through KEGG orthologs, so not all of it need apply to this organism.

Reaction sequence 1
(1) Carbamoyl phosphate + L-Ornithine => L-Citrulline. Carbamoyl phosphate + L-Ornithine <=> Orthophosphate + L-Citrulline (R01398, EC 2.1.3.3). Catalysed by ornithine carbamoyltransferase: N7V09_03815.
(2) L-Citrulline + L-Aspartate => N-(L-Arginino)succinate. ATP + L-Citrulline + L-Aspartate <=> AMP + Diphosphate + N-(L-Arginino)succinate (R01954, EC 6.3.4.5). Catalysed by argininosuccinate synthase: N7V09_03820.
(3) N-(L-Arginino)succinate => L-Arginine + Fumarate. N-(L-Arginino)succinate <=> Fumarate + L-Arginine (R01086, EC 4.3.2.1). Catalysed by argininosuccinate lyase: argH (N7V09_03825).

Reaction sequence 2 (genes listed for only part of it)
(1) L-Glutamate => N-Acetyl-L-glutamate. Acetyl-CoA + L-Glutamate <=> CoA + N-Acetyl-L-glutamate (R00259, EC 2.3.1.1). Catalysed by amino-acid N-acetyltransferase: argA (N7V09_04315).
(2) N-Acetyl-L-glutamate => N-Acetyl-L-glutamate 5-phosphate. ATP + N-Acetyl-L-glutamate <=> ADP + N-Acetyl-L-glutamate 5-phosphate (R02649, EC 2.7.2.8). Catalysed by acetylglutamate kinase: argB (N7V09_03810).
(3) N-Acetyl-L-glutamate 5-phosphate => N-Acetyl-L-glutamate 5-semialdehyde. N-Acetyl-L-glutamate 5-semialdehyde + Orthophosphate + NADP+ <=> N-Acetyl-L-glutamate 5-phosphate + NADPH + H+ (R03443, EC 1.2.1.38). Catalysed by N-acetyl-gamma-glutamyl-phosphate reductase: argC (N7V09_03805).
(4) N-Acetyl-L-glutamate 5-semialdehyde => N-Acetylornithine. N-Acetylornithine + 2-Oxoglutarate <=> N-Acetyl-L-glutamate 5-semialdehyde + L-Glutamate (R02283, EC 2.6.1.11). Catalysed by acetylornithine/N-succinyldiaminopimelate aminotransferase: N7V09_20430.
(5) N-Acetylornithine + Carbamoyl phosphate => N-Acetyl-L-citrulline. Reaction R07245. No gene is listed for this step.
(6) N-Acetyl-L-citrulline => L-Citrulline. Reaction R09107. No gene is listed for this step.
(7) L-Citrulline + L-Aspartate => N-(L-Arginino)succinate. Reaction R01954 (N7V09_03820), as in step 2 of reaction sequence 1.
(8) N-(L-Arginino)succinate => L-Arginine + Fumarate. Reaction R01086 (argH), as in step 3 of reaction sequence 1.

Reaction sequence 3 (genes listed for only part of it)
(1) Ammonia => L-Glutamine. ATP + L-Glutamate + Ammonia <=> ADP + Orthophosphate + L-Glutamine (R00253, EC 6.3.1.2). Catalysed by glutamine synthetase: glnA (N7V09_00875), N7V09_07780.
(2) L-Glutamine => Carbamoyl phosphate. 2 ATP + L-Glutamine + HCO3- + H2O <=> 2 ADP + Orthophosphate + L-Glutamate + Carbamoyl phosphate (R00575, EC 6.3.5.5). Catalysed by carbamoyl-phosphate synthase large subunit: carB (N7V09_18515); carbamoyl-phosphate synthase small subunit: carA (N7V09_18520).
(3) Carbamoyl phosphate => L-Citrulline. Reaction R01398 (N7V09_03815), as in step 1 of reaction sequence 1.
(4) L-Citrulline => N-(L-Arginino)succinate. Reaction R01954 (N7V09_03820), as in step 2 of reaction sequence 1.
(5) N-(L-Arginino)succinate => L-Arginine. Reaction R01086 (argH), as in step 3 of reaction sequence 1.
(6) L-Arginine => CO2 + Ammonia. Reaction R13308. No gene is listed for this step.

Further reactions
L-Glutamine => Ammonia. L-Glutamine + H2O <=> L-Glutamate + Ammonia (R00256, EC 3.5.1.2, 6.3.5.5). Catalysed by glutaminase: glsB (N7V09_17270); carbamoyl-phosphate synthase large subunit: carB; carbamoyl-phosphate synthase small subunit: carA.
2-Oxoglutarate => L-Glutamate. L-Alanine + 2-Oxoglutarate <=> Pyruvate + L-Glutamate (R00258, EC 2.6.1.2). Catalysed by alanine-synthesizing transaminase: N7V09_12655.
2-Oxoglutarate => L-Glutamate. L-Aspartate + 2-Oxoglutarate <=> Oxaloacetate + L-Glutamate (R00355, EC 2.6.1.1). Catalysed by aspartate aminotransferase: N7V09_13435.

Compounds on the reference map, across all species
CO2; Ammonia; L-Glutamate; 2-Oxoglutarate; L-Aspartate; L-Arginine; L-Glutamine; L-Ornithine; Urea; Fumarate; Carbamoyl phosphate; L-Citrulline; N-Acetylornithine; N-Acetyl-L-glutamate; Urea-1-carboxylate; N-Acetyl-L-glutamate 5-semialdehyde; N-(L-Arginino)succinate; N-Acetyl-L-glutamate 5-phosphate; N-Acetyl-L-citrulline; LysW-L-glutamate; LysW-L-glutamyl 5-phosphate; LysW-L-glutamate 5-semialdehyde; LysW-L-ornithine

Name of this pathway: Arginine biosynthesis - Shewanella seohaensis
KEGG pathway sseh00220
Class: Metabolism > Amino acid metabolism

Modules complete in this genome
Arginine biosynthesis, ornithine => arginine (M00844)

Related pathways
Citrate cycle (TCA cycle); Pyrimidine metabolism; Alanine, aspartate and glutamate metabolism; Arginine and proline metabolism; D-Amino acid metabolism; Nitrogen metabolism
